# One carbon pool by folate - Diachasma alloeum
KEGG pathway dam00670
Organism: Diachasma alloeum (Eukaryotes > Animals > Insects > Hymenoptera)
The steps and any description are KEGG's general ones. This genome's genes are matched to them by orthology.
Class: Metabolism > Metabolism of cofactors and vitamins

[C1-unit interconversion, eukaryotes (module M00141, complete in this genome)]
1) Tetrahydrofolate <=> 5,10-Methylenetetrahydrofolate. 5,10-Methylenetetrahydrofolate + Glycine + H2O <=> Tetrahydrofolate + L-Serine (R00945, EC 2.1.2.1). Catalysed by glycine hydroxymethyltransferase: Shmt (107045157).
2) 5,10-Methylenetetrahydrofolate <=> 5,10-Methenyltetrahydrofolate. 5,10-Methylenetetrahydrofolate + NADP+ <=> 5,10-Methenyltetrahydrofolate + NADPH (R01220, EC 1.5.1.5). Catalysed by methylenetetrahydrofolate dehydrogenase (NADP+) / methenyltetrahydrofolate cyclohydrolase / formyltetrahydrofolate synthetase: pug (107037338). Alternatively: 5,10-Methylenetetrahydrofolate + NAD+ <=> 5,10-Methenyltetrahydrofolate + NADH (R01218, EC 1.5.1.15). Catalysed by methylenetetrahydrofolate dehydrogenase(NAD+) / 5,10-methenyltetrahydrofolate cyclohydrolase: Nmdmc (107040954).
3) 5,10-Methenyltetrahydrofolate <=> 10-Formyltetrahydrofolate. 5,10-Methenyltetrahydrofolate + H2O <=> 10-Formyltetrahydrofolate + H+ (R01655, EC 3.5.4.9). Catalysed by methylenetetrahydrofolate dehydrogenase (NADP+) / methenyltetrahydrofolate cyclohydrolase / formyltetrahydrofolate synthetase: pug; methylenetetrahydrofolate dehydrogenase(NAD+) / 5,10-methenyltetrahydrofolate cyclohydrolase: Nmdmc.
4) 10-Formyltetrahydrofolate <=> Tetrahydrofolate. Tetrahydrofolate + Formate + ATP <=> ADP + Orthophosphate + 10-Formyltetrahydrofolate (R00943, EC 6.3.4.3). Catalysed by methylenetetrahydrofolate dehydrogenase (NADP+) / methenyltetrahydrofolate cyclohydrolase / formyltetrahydrofolate synthetase: pug.

[Further reactions]
  Tetrahydrofolate <=> 5,10-Methylenetetrahydrofolate. [Protein]-S8-aminomethyldihydrolipoyllysine + Tetrahydrofolate <=> Dihydrolipoylprotein + 5,10-Methylenetetrahydrofolate + Ammonia (R04125, EC 2.1.2.10). Catalysed by glycine cleavage system T protein (aminomethyltransferase): 107040305.
  5,10-Methylenetetrahydrofolate <=> Dihydrofolate. dUMP + 5,10-Methylenetetrahydrofolate <=> Dihydrofolate + dTMP (R02101, EC 2.1.1.45). Catalysed by thymidylate synthase: Ts (107038687).
  Dihydrofolate <=> Tetrahydrofolate. Tetrahydrofolate + NAD+ <=> Dihydrofolate + NADH + H+ (R00936, EC 1.5.1.3). Catalysed by dihydrofolate reductase: Dhfr (107039487).
  Dihydrofolate <=> Tetrahydrofolate. Tetrahydrofolate + NADP+ <=> Dihydrofolate + NADPH + H+ (R00939, EC 1.5.1.3). Catalysed by dihydrofolate reductase: Dhfr.
  5,10-Methylenetetrahydrofolate => 5-Methyltetrahydrofolate. 5-Methyltetrahydrofolate + NAD+ <=> 5,10-Methylenetetrahydrofolate + NADH + H+ (R07168, EC 1.5.1.54). Catalysed by methylenetetrahydrofolate reductase (NADH): 107039814.
  5,10-Methenyltetrahydrofolate => Folinic acid. Folinic acid <=> 5,10-Methenyltetrahydrofolate + H2O (R02300, EC 2.1.2.10). Catalysed by glycine cleavage system T protein (aminomethyltransferase): 107040305.
  Folinic acid => 5,10-Methenyltetrahydrofolate. ATP + Folinic acid + H+ <=> ADP + Orthophosphate + 5,10-Methenyltetrahydrofolate (R02301, EC 6.3.3.2). Catalysed by 5-formyltetrahydrofolate cyclo-ligase: Mthfs (107035883).
  5,10-Methenyltetrahydrofolate => Tetrahydrofolate. 5'-Phosphoribosylglycinamide + 5,10-Methenyltetrahydrofolate + H2O <=> 5'-Phosphoribosyl-N-formylglycinamide + Tetrahydrofolate (R04326, EC 2.1.2.2). Catalysed by phosphoribosylamine--glycine ligase / phosphoribosylglycinamide formyltransferase / phosphoribosylformylglycinamidine cyclo-ligase: Gart (107037429).
  10-Formyltetrahydrofolate => Tetrahydrofolate. 10-Formyltetrahydrofolate + NADP+ + H2O <=> Tetrahydrofolate + CO2 + NADPH + H+ (R00941, EC 1.5.1.6). Catalysed by formyltetrahydrofolate dehydrogenase: 107045710.
  10-Formyltetrahydrofolate => Tetrahydrofolate. L-Methionyl-tRNA + 10-Formyltetrahydrofolate <=> Tetrahydrofolate + N-Formylmethionyl-tRNA (R03940, EC 2.1.2.9). Catalysed by methionyl-tRNA formyltransferase: 107040611.
  10-Formyltetrahydrofolate <=> Tetrahydrofolate. 10-Formyltetrahydrofolate + 5'-Phosphoribosylglycinamide <=> Tetrahydrofolate + 5'-Phosphoribosyl-N-formylglycinamide (R04325, EC 2.1.2.2). Catalysed by phosphoribosylamine--glycine ligase / phosphoribosylglycinamide formyltransferase / phosphoribosylformylglycinamidine cyclo-ligase: Gart.
  10-Formyltetrahydrofolate <=> Tetrahydrofolate. 10-Formyltetrahydrofolate + 1-(5'-Phosphoribosyl)-5-amino-4-imidazolecarboxamide <=> Tetrahydrofolate + 1-(5'-Phosphoribosyl)-5-formamido-4-imidazolecarboxamide (R04560, EC 2.1.2.3). Catalysed by phosphoribosylaminoimidazolecarboxamide formyltransferase / IMP cyclohydrolase: 107048809.
  Folate => Tetrahydrofolate. Tetrahydrofolate + 2 NAD+ <=> Folate + 2 NADH + 2 H+ (R00937, EC 1.5.1.3). Catalysed by dihydrofolate reductase: Dhfr.
  Folate => Tetrahydrofolate. Tetrahydrofolate + 2 NADP+ <=> Folate + 2 NADPH + 2 H+ (R00940, EC 1.5.1.3). Catalysed by dihydrofolate reductase: Dhfr.
  Folate <=> Dihydrofolate. Dihydrofolate + NAD+ <=> Folate + NADH + H+ (R02235, EC 1.5.1.3). Catalysed by dihydrofolate reductase: Dhfr.
  Folate <=> Dihydrofolate. Dihydrofolate + NADP+ <=> Folate + NADPH + H+ (R02236, EC 1.5.1.3). Catalysed by dihydrofolate reductase: Dhfr.

[Modules complete in this genome]
  Methionine degradation (M00035)
  C1-unit interconversion, eukaryotes (M00141)
  Cysteine biosynthesis, homocysteine + serine => cysteine (M00338)
  Glycine cleavage system (M00621)
